Peptidoglycan recycling in Tardibacter chloracetimidivorans

Class: Cell wall biogenesis. Proteins placed by automatic annotation (unreviewed entries).

Member: anhydro-N-acetylmuramic acid kinase (EC 2.7.1.170). Genes: anmK (BSL82_03030, A0A1L3ZS01)
  1,6-anhydro-N-acetyl-beta-muramate + ATP + H2O = N-acetyl-D-muramate 6-phosphate + ADP + H(+) [RHEA:24952]
